Organism: Kosmotoga pacifica. Proteins placed by automatic annotation (unreviewed entries).

Member: phosphatidylglycerol--prolipoprotein diacylglyceryl transferase (EC 2.5.1.145). Genes: lgt (IX53_08550, A0A0G2ZCM4)
  L-cysteinyl-[prolipoprotein] + a 1,2-diacyl-sn-glycero-3-phospho-(1'-sn-glycerol) = an S-1,2-diacyl-sn-glyceryl-L-cysteinyl-[prolipoprotein] + sn-glycerol 1-phosphate + H(+) [RHEA:56712]

Pathway: lipoprotein biosynthesis (diacylglyceryl transfer) (protein modification) in Kosmotoga pacifica.
